Organism: Mus musculus
Source: Rat Genome Database disease ontology annotations
Further genes annotated only to more specific terms: 1134
Evidence codes: ISO sequence orthology

Genes annotated directly (12):
- Brca1 (breast cancer 1, early onset): ISO from CTD PMID:17682004
- Chaf1a (chromatin assembly factor 1, subunit A): ISO from CTD PMID:17682004
- Chaf1b (chromatin assembly factor 1, subunit B): ISO from CTD PMID:17682004
- Crp (C-reactive protein, pentraxin-related): ISO PMID:21625744
- Cyp26b1 (cytochrome P450, family 26, subfamily b, polypeptide 1): ISO from CTD PMID:17682004
- Ddit4 (DNA-damage-inducible transcript 4): ISO from CTD PMID:17682004
- Dnaja1 (DnaJ heat shock protein family (Hsp40) member A1): ISO from CTD PMID:17682004
- Fancg (Fanconi anemia, complementation group G): ISO from CTD PMID:17682004
- Fgfr1 (fibroblast growth factor receptor 1): treatment, ISO PMID:14699553
- Gdf15 (growth differentiation factor 15): ISO from CTD PMID:17682004
- Gss (glutathione synthetase): ISO from CTD PMID:17682004
- Ptgs2 (prostaglandin-endoperoxide synthase 2): ISO from CTD PMID:17682004

Disease: mouth disease
A gastrointestinal system disease that is located in the mouth.
Identifier: DOID:403
Synonyms: mouth diseases
Parent terms: is a sensory system disease; is a gastrointestinal system disease; is a Stomatognathic Diseases
Child terms with annotated genes: oral cavity carcinoma in situ (1); dental radicular dysplasia (1); mucositis (18); salivary gland disease (187); tooth disease (234); tongue disease (127); Behcet's disease (76); oral candidiasis (8); facial nerve disease (72); facial hemiatrophy (4); periodontal disease (215); oral submucous fibrosis (21); Mouth Abnormalities (306); Oral Lichen Planus (18); Oral Ulcer (7); Hemifacial Spasm (1); Oral Manifestations (1); Edentulous Mouth (1); Mouth Neoplasms (263); lip disease (353); stomatitis (70); oral mucosa leukoplakia (18)
